# Naphthalene degradation - Desulfomonile tiedjei
KEGG pathway dti00626
Organism: Desulfomonile tiedjei (Prokaryotes > Bacteria > Thermodesulfobacteriota > Desulfomonile)
Projected from a reference pathway through KEGG orthologs, so not all of it need apply to this organism.
Class: Metabolism > Xenobiotics biodegradation and metabolism

[Reactions]
1-Hydroxymethylnaphthalene => 1-Naphthaldehyde. 1-Hydroxymethylnaphthalene + NAD+ <=> 1-Naphthaldehyde + NADH + H+ (R06917, EC 1.1.1.1). Catalysed by alcohol dehydrogenase, propanol-preferring: Desti_0218.
(2-Naphthyl)methanol => 2-Naphthaldehyde. (2-Naphthyl)methanol + NAD+ <=> 2-Naphthaldehyde + NADH + H+ (R06927, EC 1.1.1.1). Catalysed by alcohol dehydrogenase, propanol-preferring: Desti_0218.
